L-homocysteine biosynthesis in Pseudoxanthomonas suwonensis 11-1

Class: Amino-acid biosynthesis. Proteins placed by automatic annotation (unreviewed entries).

Sub-pathway: L-homocysteine from S-adenosyl-L-homocysteine
Step 1 of 1: adenosylhomocysteinase (EC 3.13.2.1). Genes: ahcY (Psesu_0495, E6WQA4)
  S-adenosyl-L-homocysteine + H2O = L-homocysteine + adenosine [RHEA:21708]
